Pyrimidine degradation in Marinagarivorans cellulosilyticus GE09

Genome GCF_021655555.1 (Gammaproteobacteria); 3 of 7 orthologous groups present.

- RidA, Enamine deaminase RidA (COG0251; EC 3.5.99.10): MARGE09_RS03395 (WP_236985951.1, 127 aa), MARGE09_RS05290 (WP_236986305.1, 319 aa)
- NfnB, Malonic semialdehyde reductase (COG0778; EC 1.1.1.298): MARGE09_RS15540 (WP_236983364.1, 199 aa)
- RutF, NADH-flavin reductase (COG1853; EC 1.5.1.42): MARGE09_RS15240 (WP_236983266.1, 212 aa), MARGE09_RS16120 (WP_236983590.1, 175 aa)
Not found in this genome: SsuD (COG2141), PncA (COG1335), YdfG (COG4221), UraA (COG2233)
